MapMan bin: Chromatin organisation > post-translational histone modification > PRC1 bifunctional histone ubiquitination and methylation reader complex > core components > modification writer component RING1
Species: Carpinus fangiana
Database: MapMan bin assignment (PLAZA 5.0)
Identifier: 12.3.6.1.2
Parent bin: Chromatin organisation > post-translational histone modification > PRC1 bifunctional histone ubiquitination and methylation reader complex > core components

Genes assigned to this bin (1):
- Cfa014643
